Galactose metabolism in Phaetusa simplex

Class: Carbohydrate metabolism. Proteins placed by automatic annotation (unreviewed entries).

Member: aldose 1-epimerase (EC 5.1.3.3). Genes: Galm (PHASIM_R07597, A0A7L4AY63)
  alpha-D-glucose = beta-D-glucose [RHEA:10264]
  alpha-D-galactose = beta-D-galactose [RHEA:28675]
Member: UDP-glucose 4-epimerase (EC 5.1.3.2); UDP-N-acetylglucosamine 4-epimerase (EC 5.1.3.7). Genes: Gale (PHASIM_R12091, A0A7L4BHI6)
  UDP-alpha-D-glucose = UDP-alpha-D-galactose [RHEA:22168]
  UDP-N-acetyl-alpha-D-glucosamine = UDP-N-acetyl-alpha-D-galactosamine [RHEA:20517]
